Nucleotide Salvage Pathway in Nocardia crassostreae NBRC 100342
Subsystem of EMBL GEMs Nocardia crassostreae NBRC 100342, a genome-scale metabolic model of Nocardia crassostreae NBRC 100342. It holds 86 reactions and 72 genes.
The model file names no subsystems; reactions are grouped by the subsystem or pathway that their identifiers have in BiGG, VMH, KEGG or MetaCyc, so a group may be only a fragment of its pathway.

reaction | equation | compartment | EC | gene rule | PMID
Adenosine deaminase | Adenosine + H+ + H2O → Inosine + Ammonium | cytosol | 3.5.4.4 | WP_067544244.1 or WP_067545019.1 | -
Inosine hydrolase | H2O + Inosine → Hypoxanthine + D-Ribose | cytosol | 3.2.2.8 | WP_067538024.1 | -
Hypoxanthine dehydrogenase | H2O + Hypoxanthine + NAD+ → H+ + NADH + Xanthine | cytosol | 1.17.1.4 | WP_067549181.1 | -
Purine-nucleoside phosphorylase (Xanthosine) | Phosphate + Xanthosine ⇌ Alpha-D-Ribose 1-phosphate + Xanthine | cytosol | 2.4.2.1 | WP_067544248.1 | -
Purine-nucleoside phosphorylase (Adenosine) | Adenosine + Phosphate ⇌ Adenine + Alpha-D-Ribose 1-phosphate | cytosol | 2.4.2.1 | WP_067544248.1 | -
Adenine deaminase | Adenine + H+ + H2O → Hypoxanthine + Ammonium | cytosol | 3.5.4.2 | WP_067534983.1 or WP_067540118.1 or WP_084530123.1 | -
Hypoxanthine phosphoribosyltransferase (Hypoxanthine) | Hypoxanthine + 5-Phospho-alpha-D-ribose 1-diphosphate → IMP + Diphosphate | cytosol | 2.4.2.8 | WP_067531701.1 or WP_067537441.1 | -
Purine-nucleoside phosphorylase (Inosine) | Inosine + Phosphate ⇌ Hypoxanthine + Alpha-D-Ribose 1-phosphate | cytosol | 2.4.2.15 | WP_067544248.1 | -
Purine-nucleoside phosphorylase (Deoxyinosine) | Deoxyinosine + Phosphate ⇌ 2-Deoxy-D-ribose 1-phosphate + Hypoxanthine | cytosol | 2.4.2.4 | WP_067544248.1 | -
Purine-nucleoside phosphorylase (Deoxyadenosine) | Deoxyadenosine + Phosphate ⇌ 2-Deoxy-D-ribose 1-phosphate + Adenine | cytosol | 2.4.2.1 | WP_067544248.1 | -
Purine-nucleoside phosphorylase (Deoxyguanosine) | Deoxyguanosine + Phosphate ⇌ 2-Deoxy-D-ribose 1-phosphate + Guanine | cytosol | 2.4.2.4 | WP_067544248.1 | -
Thymidine phosphorylase | Phosphate + Thymidine ⇌ 2-Deoxy-D-ribose 1-phosphate + Thymine | cytosol | 2.4.2.4 | WP_067544077.1 | -
Guanine deaminase | Guanine + H+ + H2O → Ammonium + Xanthine | cytosol | 3.5.4.3 | WP_067530925.1 or WP_067538924.1 | -
Xanthine dehydrogenase | H2O + NAD+ + Xanthine → H+ + NADH + Urate | cytosol | 1.17.1.4 | WP_067549181.1 or WP_084528920.1 | -
Xanthine phosphoribosyltransferase | 5-Phospho-alpha-D-ribose 1-diphosphate + Xanthine → Diphosphate + Xanthosine 5'-phosphate | cytosol | 2.4.2.8 | WP_067537441.1 | -
Guanine phosphoribosyltransferase | Guanine + 5-Phospho-alpha-D-ribose 1-diphosphate → GMP + Diphosphate | cytosol | 2.4.2.8 | WP_067537441.1 | -
Guanylate kinase (GMP:ATP) | ATP + GMP ⇌ ADP + GDP | cytosol | 2.7.4.8 | WP_067545302.1 | -
Purine-nucleoside phosphorylase (Guanosine) | Guanosine + Phosphate ⇌ Guanine + Alpha-D-Ribose 1-phosphate | cytosol | 2.4.2.15 | WP_067544248.1 | -
Adenine phosphoribosyltransferase | Adenine + 5-Phospho-alpha-D-ribose 1-diphosphate → AMP + Diphosphate | cytosol | 2.4.2.8 | WP_067545654.1 | -
Adenylate kinase | AMP + ATP ⇌ 2 ADP | cytosol | 2.7.4.3 | WP_067543806.1 | -
Adentylate kinase (GTP) | AMP + GTP ⇌ ADP + GDP | cytosol | 2.7.4.4 | WP_067543806.1 | -
Adenylate cyclase | ATP → CAMP + Diphosphate | cytosol | 4.6.1.1 | WP_067532505.1 or WP_067536669.1 or WP_067542033.1 or WP_067545145.1 or WP_084530029.1 | -
3',5'-cyclic-nucleotide phosphodiesterase | CAMP + H2O → AMP + H+ | cytosol | 3.1.4.53 | WP_067532178.1 or WP_084528601.1 | -
Adenosine kinase | Adenosine + ATP → ADP + AMP + H+ | cytosol | 2.7.1.74 | WP_067547182.1 | -
AMP nucleosidase | AMP + H2O → Adenine + Alpha-D-Ribose 5-phosphate | cytosol | 3.2.2.4 | WP_067539361.1 | -
Ap4A synthetase | 2 ATP + H+ → P1,P4-Bis(5'-adenosyl) tetraphosphate + Diphosphate | cytosol | 2.7.7 | WP_067531490.1 | -
Ap4A hydrolase | P1,P4-Bis(5'-adenosyl) tetraphosphate + H2O → 2 ADP + 2 H+ | cytosol | 3.6.1.41 | WP_067538901.1 or WP_067540141.1 | -
ATP amine hydrolysis (spontaneous) | ATP + H+ + H2O → ITP + Ammonium | cytosol | 3.5.4.18 | none (spontaneous) | -
Adentylate kinase (ITP) | AMP + ITP ⇌ ADP + IDP | cytosol | - | WP_067543806.1 | -
Nucleoside-triphosphatase (ITP) | H2O + ITP → H+ + IDP + Phosphate | cytosol | 3.6.1.5 | WP_084528391.1 | -
Nucleoside triphosphate pyrophosphorylase (itp) | H2O + ITP → H+ + IMP + Diphosphate | cytosol | 3.6.1.8 | WP_067549059.1 | -
Cytosine deaminase | Cytosine + H+ + H2O → Ammonium + Uracil | cytosol | 3.5.4.1 | WP_084528381.1 or WP_084530145.1 | -
Uracil phosphoribosyltransferase | 5-Phospho-alpha-D-ribose 1-diphosphate + Uracil → Diphosphate + UMP | cytosol | 2.4.2.9 | WP_067544091.1 or WP_067545435.1 or WP_084530009.1 | -
5'-nucleotidase (UMP) | H2O + UMP → Phosphate + Uridine | cytosol | 3.1.3.5 | WP_067541838.1 or WP_067545282.1 | -
Uridine kinase  ATPUridine | ATP + Uridine → ADP + H+ + UMP | cytosol | 2.7.1.48 | WP_067531696.1 or WP_084530009.1 | -
UMP kinase | ATP + UMP ⇌ ADP + UDP | cytosol | 2.7.4.4 | WP_067548011.1 or WP_084529753.1 | -
Uridine kinase (GTP:Uridine) | GTP + Uridine → GDP + H+ + UMP | cytosol | 2.7.1.48 | WP_067531696.1 or WP_084530009.1 | -
Cytidylate kinase (CMP) | ATP + CMP ⇌ ADP + CDP | cytosol | 2.7.4.25 | WP_084529753.1 | -
Nucleoside-diphosphate kinase (ATP:CDP) | ATP + CDP ⇌ ADP + CTP | cytosol | 2.7.4.6 | WP_067544274.1 | -
Nucleoside-triphosphatase (CTP) | CTP + H2O → CDP + H+ + Phosphate | cytosol | 3.6.1.5 | WP_084528391.1 | -
Ribonucleoside-diphosphate reductase (CDP) | CDP + Reduced thioredoxin → DCDP + H2O + Oxidized thioredoxin | cytosol | 1.17.4.1 | WP_067532551.1 or WP_067546092.1 or (WP_067544468.1 and WP_067544485.1) | -
Cytidylate kinase (dCMP) | ATP + DCMP ⇌ ADP + DCDP | cytosol | 2.7.4.25 | WP_084529753.1 | -
Nucleoside-diphosphate kinase (ATP:dCDP) | ATP + DCDP ⇌ ADP + DCTP | cytosol | 2.7.4.6 | WP_067544274.1 | -
DCTP deaminase | DCTP + H+ + H2O → DUTP + Ammonium | cytosol | 3.5.4.13 | WP_067533185.1 | -
DUTP diphosphatase | DUTP + H2O → DUMP + H+ + Diphosphate | cytosol | 3.6.1.23 | WP_067531097.1 or WP_067533762.1 or WP_067540985.1 or WP_067541086.1 | -
5'-nucleotidase (dUMP) | DUMP + H2O → Deoxyuridine + Phosphate | cytosol | 3.1.3.89 | WP_067541838.1 or WP_067545282.1 | -
Deoxyuridine kinase (ATP:Deoxyuridine) | ATP + Deoxyuridine → ADP + DUMP + H+ | cytosol | 2.7.1.21 | - | -
Thymidylate synthase | DUMP + 5,10-Methylenetetrahydrofolate → 7,8-Dihydrofolate + DTMP | cytosol | 2.1.1.45 | WP_067533336.1 or WP_067534207.1 | -
DTMP kinase | ATP + DTMP ⇌ ADP + DTDP | cytosol | 2.7.4.9 | WP_067534862.1 | -
Nucleoside-diphosphate kinase (ATP:dTDP) | ATP + DTDP ⇌ ADP + DTTP | cytosol | 2.7.4.6 | WP_067544274.1 | -
Nucleoside triphosphate pyrophosphorylase (dttp) | DTTP + H2O → DTMP + H+ + Diphosphate | cytosol | 3.6.1.19 | WP_067531097.1 or WP_067533762.1 or WP_067540985.1 | -
5'-nucleotidase (dTMP) | DTMP + H2O → Phosphate + Thymidine | cytosol | 3.1.3.89 | WP_067541838.1 or WP_067545282.1 | -
Nucleoside-diphosphate kinase (ATP:dUDP) | ATP + DUDP ⇌ ADP + DUTP | cytosol | 2.7.4.6 | WP_067544274.1 | -
Nucleoside triphosphate pyrophosphorylase (dctp) | DCTP + H2O → DCMP + H+ + Diphosphate | cytosol | 3.6.1.65 | WP_067531097.1 or WP_067533762.1 or WP_067538737.1 or WP_067540985.1 or WP_084529539.1 or WP_084529889.1 | -
Nucleoside triphosphate pyrophosphorylase (ctp) | CTP + H2O → CMP + H+ + Diphosphate | cytosol | 3.6.1.8 | WP_067533762.1 or WP_067538737.1 or WP_084529539.1 or WP_084529889.1 | -
Deoxyadenosine deaminase | Deoxyadenosine + H+ + H2O → Deoxyinosine + Ammonium | cytosol | 3.5.4.4 | WP_067545019.1 | -
Diguanylate cyclase | 2 GTP → 2 Diphosphate + Cyclic diguanosine monophosphate | cytosol | - | WP_033090495.1 or WP_067533618.1 or WP_067535191.1 or WP_067539395.1 or WP_067542325.1 or WP_067543236.1 or WP_067546475.1 or WP_084528533.1 or WP_084529330.1 | -
GTP diphosphohydrolase | GTP + 2 H2O → GMP + 2 H+ + 2 Phosphate | cytosol | 3.6.1.5 | WP_067545601.1 | -
GTP amine hydrolysis (spontaneous) | GTP + H+ + H2O → Ammonium + XTP | cytosol | - | none (spontaneous) | -
Nucleoside triphosphate pyrophosphorylase (xtp) | H2O + XTP → H+ + Diphosphate + Xanthosine 5'-phosphate | cytosol | 3.6.1.66 | WP_067549059.1 | -
Guanylate cyclase | GTP → 3',5'-Cyclic GMP + Diphosphate | cytosol | 4.6.1.2 | WP_067542033.1 | -
3',5'-cyclic-nucleotide phosphodiesterase | 3',5'-Cyclic GMP + H2O → GMP + H+ | cytosol | 3.1.4.35 | WP_084528601.1 | -
Linear diguanylate phosphodiesterase | H2O + 5-Phosphoguanylyl(3->5)guanosine → 2 GMP + H+ | cytosol | - | - | -
Nucleoside-diphosphate kinase (ATP:GDP) | ATP + GDP ⇌ ADP + GTP | cytosol | 2.7.4.6 | WP_067544274.1 | -
Nucleoside-diphosphate kinase (ATP:UDP) | ATP + UDP ⇌ ADP + UTP | cytosol | 2.7.4.6 | WP_067544274.1 | -
Nucleoside triphosphate pyrophosphorylase (utp) | H2O + UTP → H+ + Diphosphate + UMP | cytosol | 3.6.1.8 | WP_067533762.1 | -
Nicotinate-nucleotide adenylyltransferase | ATP + H+ + Nicotinate D-ribonucleotide ⇌ Deamino-NAD+ + Diphosphate | cytosol | 2.7.7.18 | WP_067544371.1 | -
5'-nucleotidase (CMP) | CMP + H2O → Cytidine + Phosphate | cytosol | 3.1.3.91 | - | -
Cytidine deaminase | Cytidine + H+ + H2O → Ammonium + Uridine | cytosol | 3.5.4.5 | WP_067544075.1 | -
ATP:cytidine 5'-phosphotransferase | ATP + Cytidine → ADP + CMP + H+ | cytosol | 2.7.1.48 | WP_067531696.1 or WP_084530009.1 | -
Cytidine kinase (GTP) | Cytidine + GTP → CMP + GDP + H+ | cytosol | 2.7.1.48 | WP_067531696.1 or WP_084530009.1 | -
Nucleoside-triphosphatase (GTP) | GTP + H2O → GDP + H+ + Phosphate | cytosol | 3.6.5.6 | WP_084528391.1 | -
Nucleoside triphosphate pyrophosphorylase (gtp) | GTP + H2O → GMP + H+ + Diphosphate | cytosol | 3.6.1.8 | WP_067533318.1 or WP_067533762.1 | -
Nucleoside triphosphate pyrophosphorylase (atp) | ATP + H2O → AMP + H+ + Diphosphate | cytosol | 3.6.1.8 | WP_067533762.1 | -
Nucleoside triphosphate tripolyhydrolase | GTP + H2O → Guanosine + Inorganic triphosphate | cytosol | - | WP_067541362.1 | -
Ribonucleoside-diphosphate reductase (ADP) | ADP + Reduced thioredoxin → DADP + H2O + Oxidized thioredoxin | cytosol | 1.17.4.1 | WP_067532551.1 or WP_067546092.1 | -
Deoxyadenylate kinase | ATP + DAMP ⇌ ADP + DADP | cytosol | 2.7.4.3 | WP_067532570.1 | -
Nucleoside-diphosphate kinase (ATP:dADP) | ATP + DADP ⇌ ADP + DATP | cytosol | 2.7.4.6 | WP_067544274.1 | -
Nucleoside triphosphate pyrophosphorylase (datp) | DATP + H2O → DAMP + H+ + Diphosphate | cytosol | 3.6.1.19 | WP_067533762.1 | -
Ribonucleoside-diphosphate reductase (GDP) | GDP + Reduced thioredoxin → DGDP + H2O + Oxidized thioredoxin | cytosol | 1.17.4.1 | WP_067532551.1 or WP_067546092.1 or (WP_067544468.1 and WP_067544485.1) | -
Deoxyguanylate kinase (dGMP:ATP) | ATP + DGMP ⇌ ADP + DGDP | cytosol | 2.7.4.8 | WP_067545302.1 | -
Nucleoside-diphosphate kinase (ATP:dGDP) | ATP + DGDP ⇌ ADP + DGTP | cytosol | 2.7.4.6 | WP_067544274.1 | -
Nucleoside triphosphate pyrophosphorylase (dgtp) | DGTP + H2O → DGMP + H+ + Diphosphate | cytosol | 3.6.1.19 | WP_067533318.1 or WP_067533762.1 | -
Nucleoside triphosphate tripolyhydrolase | DGTP + H2O → Deoxyguanosine + Inorganic triphosphate | cytosol | 3.1.5.1 | WP_067541362.1 | -
Ribonucleoside-diphosphate reductase (UDP) | Reduced thioredoxin + UDP → DUDP + H2O + Oxidized thioredoxin | cytosol | 1.17.4.1 | WP_067532551.1 or WP_067546092.1 | -
Ribonucleoside-triphosphate reductase (ATP) (flavodoxin) | ATP + Flavodoxin (reduced) - obsolete → DATP + H2O + Flavodoxin (oxidized) - obsolete | cytosol | - | - | -